A KEGG organism pathway
Organism: Actinacidiphila bryophytorum (Prokaryotes > Bacteria > Actinomycetota > Actinacidiphila)
Projected from a reference pathway through KEGG orthologs, so not all of it need apply to this organism.

Genes
  NYE86_08035: N-acetylmuramoyl-L-alanine amidase [K01448; EC 3.5.1.28]
  NYE86_00155: peptidylprolyl isomerase [K03767; EC 5.2.1.8]

This pathway is Cationic antimicrobial peptide (CAMP) resistance - Actinacidiphila bryophytorum.
KEGG pathway abry01503
Class: Human Diseases > Drug resistance: antimicrobial
